Organism: Oropetium thomaeum
Source: MapMan bin assignment (PLAZA 5.0)

Genes assigned to this bin (3):
- Ot_Chr10_gn30012
- Ot_Chr3_gn34398
- Ot_Chr4_g00534

MapMan bin: Amino acid metabolism > biosynthesis > aspartate family > aspartate-derived amino acids > methionine > S-methylmethionine cycle > homocysteine S-methyltransferase
Identifier: 4.1.2.2.6.3.1
Parent bin: Amino acid metabolism > biosynthesis > aspartate family > aspartate-derived amino acids > methionine > S-methylmethionine cycle
